One subsystem of Photobacterium_phosphoreum_S20_bc16_testmultiplegenomes (TheMEMOLab/SalmonMicrobialGenomeAtlas_SMGA), a genome-scale metabolic model of Photobacterium phosphoreum: 17 reactions and 26 genes.
The model file names no subsystems; reactions are grouped by the subsystem or pathway that their identifiers have in BiGG, VMH, KEGG or MetaCyc, so a group may be only a fragment of its pathway.

- H2O + Nicotinamide adenine dinucleotide -> 2 H+ + AMP + NMN in the cytosol. NAD plus phosphohydrolase (EC 3.6.1.22, 3.6.1.9), encoded by Photobacterium_phosphoreum_S20_bc16__testmultiplegenomes.RAST.CDS.1620.
- ATP + NMN -> Diphosphate + Nicotinamide adenine dinucleotide in the cytosol. ATP nicotinamide nucleotide adenylyltransferase (EC 2.7.7.1, 2.7.7.18), encoded by Photobacterium_phosphoreum_S20_bc16__testmultiplegenomes.RAST.CDS.3168.
- H2O + NMN <-> Ammonium + Nicotinate D-ribonucleotide in the cytosol. Nicotinamide D ribonucleotide amidohydrolase (EC 3.5.1.42), encoded by Photobacterium_phosphoreum_S20_bc16__testmultiplegenomes.RAST.CDS.2289.
- Diphosphate + Nicotinate D-ribonucleotide <-> 5-Phospho-alpha-D-ribose 1-diphosphate + Nicotinate in the cytosol. Nicotinate D ribonucleotide diphosphate phosphoribosyltransferase (EC 2.4.2.11), encoded by Photobacterium_phosphoreum_S20_bc16__testmultiplegenomes.RAST.CDS.298 or Photobacterium_phosphoreum_S20_bc16__testmultiplegenomes.RAST.CDS.299.
- Phosphate + Nicotinate D-ribonucleoside <-> H+ + Alpha-D-Ribose 1-phosphate + Nicotinate in the cytosol. Nicotinate D ribonucleoside orthophosphate ribosyltransferase (EC 2.4.2.1), encoded by Photobacterium_phosphoreum_S20_bc16__testmultiplegenomes.RAST.CDS.4003 or Photobacterium_phosphoreum_S20_bc16__testmultiplegenomes.RAST.CDS.2578 or Photobacterium_phosphoreum_S20_bc16__testmultiplegenomes.RAST.CDS.1275.
- ATP + H2O + 5-Phospho-alpha-D-ribose 1-diphosphate + Nicotinate -> H+ + ADP + Phosphate + Diphosphate + Nicotinate D-ribonucleotide in the cytosol. nicotinic acid mononucleotide pyrophosphorylase (EC 2.4.2.11, 6.3.4.21), encoded by Photobacterium_phosphoreum_S20_bc16__testmultiplegenomes.RAST.CDS.298 or Photobacterium_phosphoreum_S20_bc16__testmultiplegenomes.RAST.CDS.299.
- ATP + Nicotinate D-ribonucleotide <-> Diphosphate + Deamino-NAD+ in the cytosol. ATP nicotinamide nucleotide adenylyltransferase (EC 2.7.7.1, 2.7.7.18), encoded by Photobacterium_phosphoreum_S20_bc16__testmultiplegenomes.RAST.CDS.3168.
- ATP + Ammonium + Deamino-NAD+ -> 2 H+ + Diphosphate + AMP + Nicotinamide adenine dinucleotide in the cytosol. deamido NAD plus ammonia ligase AMP forming (EC 6.3.1.5, 6.3.5.1), encoded by Photobacterium_phosphoreum_S20_bc16__testmultiplegenomes.RAST.CDS.3167.
- H2O + Nicotinate D-ribonucleotide -> Phosphate + Nicotinate D-ribonucleoside in the cytosol. Nicotinate D ribonucleotide phosphohydrolase (EC 3.1.3.5), encoded by Photobacterium_phosphoreum_S20_bc16__testmultiplegenomes.RAST.CDS.2284 or (Photobacterium_phosphoreum_S20_bc16__testmultiplegenomes.RAST.CDS.3150 or Photobacterium_phosphoreum_S20_bc16__testmultiplegenomes.RAST.CDS.4057 or Photobacterium_phosphoreum_S20_bc16__testmultiplegenomes.RAST.CDS.2462 or Photobacterium_phosphoreum_S20_bc16__testmultiplegenomes.RAST.CDS.2750) or (Photobacterium_phosphoreum_S20_bc16__testmultiplegenomes.RAST.CDS.1199 or Photobacterium_phosphoreum_S20_bc16__testmultiplegenomes.RAST.CDS.2284 or Photobacterium_phosphoreum_S20_bc16__testmultiplegenomes.RAST.CDS.1838).
- Phosphate + N Ribosylnicotinamide <-> H+ + Alpha-D-Ribose 1-phosphate + Nicotinamide in the cytosol. N Ribosylnicotinamide orthophosphate ribosyltransferase (EC 2.4.2.1), encoded by (Photobacterium_phosphoreum_S20_bc16__testmultiplegenomes.RAST.CDS.4003 or Photobacterium_phosphoreum_S20_bc16__testmultiplegenomes.RAST.CDS.2578 or Photobacterium_phosphoreum_S20_bc16__testmultiplegenomes.RAST.CDS.1275) or Photobacterium_phosphoreum_S20_bc16__testmultiplegenomes.RAST.CDS.3475.
- H2O + Nicotinamide -> Ammonium + Nicotinate in the cytosol. Nicotinamide amidohydrolase (EC 3.5.1.19, 3.5.1.4), encoded by Photobacterium_phosphoreum_S20_bc16__testmultiplegenomes.RAST.CDS.3421.
- H+ + 5-Phospho-alpha-D-ribose 1-diphosphate + Quinolinate -> Diphosphate + CO2 + Nicotinate D-ribonucleotide in the cytosol. Nicotinate nucleotide pyrophosphate phosphoribosyltransferase carboxylating (EC 2.4.2.19), encoded by Photobacterium_phosphoreum_S20_bc16__testmultiplegenomes.RAST.CDS.2170.
- H2O + NMN -> Phosphate + N Ribosylnicotinamide in the cytosol. Nicotinamide ribonucleotide phosphohydrolase (EC 3.1.3.5), encoded by Photobacterium_phosphoreum_S20_bc16__testmultiplegenomes.RAST.CDS.3518 or (Photobacterium_phosphoreum_S20_bc16__testmultiplegenomes.RAST.CDS.3150 or Photobacterium_phosphoreum_S20_bc16__testmultiplegenomes.RAST.CDS.4057 or Photobacterium_phosphoreum_S20_bc16__testmultiplegenomes.RAST.CDS.2462 or Photobacterium_phosphoreum_S20_bc16__testmultiplegenomes.RAST.CDS.2750) or Photobacterium_phosphoreum_S20_bc16__testmultiplegenomes.RAST.CDS.2284.
- ATP + Nicotinamide adenine dinucleotide <-> H+ + ADP + Nicotinamide adenine dinucleotide phosphate in the cytosol. ATP NAD plus 2 phosphotransferase (EC 2.7.1.23), encoded by Photobacterium_phosphoreum_S20_bc16__testmultiplegenomes.RAST.CDS.1233.
- Nicotinamide adenine dinucleotide + Nicotinamide adenine dinucleotide phosphate - reduced -> Nicotinamide adenine dinucleotide - reduced + Nicotinamide adenine dinucleotide phosphate in the cytosol. NADPH NAD plus oxidoreductase (EC 1.6.1.1, 1.6.1.2, 1.6.1.3), encoded by Photobacterium_phosphoreum_S20_bc16__testmultiplegenomes.RAST.CDS.3154 or Photobacterium_phosphoreum_S20_bc16__testmultiplegenomes.RAST.CDS.1644 or Photobacterium_phosphoreum_S20_bc16__testmultiplegenomes.RAST.CDS.3154 or Photobacterium_phosphoreum_S20_bc16__testmultiplegenomes.RAST.CDS.3155.
- O2 + L-Aspartate -> H+ + Hydrogen peroxide + Iminoaspartate in the cytosol. L aspartate oxygen oxidoreductase (EC 1.4.3.16), encoded by Photobacterium_phosphoreum_S20_bc16__testmultiplegenomes.RAST.CDS.2262.
- Iminoaspartate + Dihydroxyacetone phosphate -> 2 H2O + Phosphate + Quinolinate in the cytosol. glycerone phosphate iminosuccinate alkyltransferase cyclizing (EC 2.5.1.72), encoded by Photobacterium_phosphoreum_S20_bc16__testmultiplegenomes.RAST.CDS.802.

Subsystem: Nicotinate and nicotinamide metabolism